# Galnt3
Organism: Rattus norvegicus (translated from human by orthology)
Evidence: text mining, prediction, high-throughput screens or automatic expansion of pathway diagrams; not curated as such by hand
Identifier: A6HLX8

Text-mined or predicted regulation:
- Transcription factors without a cited paper, each regulates transcription of Galnt3: A0A8I5ZMQ8, Gata3, Tfap2c [PAZAR, DoRothEA confidence D]; Foxa1 [ARACNe-GTEx, PAZAR, DoRothEA confidence D]